A KEGG organism pathway
Organism: Nitrosococcus oceani (Prokaryotes > Bacteria > other Gammaproteobacteria > Nitrosococcus)
Genes are placed on KEGG's reference pathway by orthology. The organism may not use every step.

[Reactions]
  3-Oxo-OPC8-CoA => OPC6-CoA. OPC6-CoA + Acetyl-CoA <=> CoA + 3-Oxo-OPC8-CoA (R07891, EC 2.3.1.16). Catalysed by acetyl-CoA acyltransferase: Noc_1734.
  3-Oxo-OPC6-CoA => OPC4-CoA. OPC4-CoA + Acetyl-CoA <=> CoA + 3-Oxo-OPC6-CoA (R07895, EC 2.3.1.16). Catalysed by acetyl-CoA acyltransferase: Noc_1734.
  3-Oxo-OPC4-CoA => (+)-7-Isojasmonic acid CoA. (+)-7-Isojasmonic acid CoA + Acetyl-CoA <=> CoA + 3-Oxo-OPC4-CoA (R07899, EC 2.3.1.16). Catalysed by acetyl-CoA acyltransferase: Noc_1734.

[Compounds on the reference map, across all species]
Phosphatidylcholine; (9S,13S,15Z)-12-Oxophyto-10,15-dienoate; (9Z,15Z)-(13S)-12,13-Epoxyoctadeca-9,11,15-trienoic acid; (9S,13S,15Z)-12-Oxo-10,11-dihydrophyto-15-enoate; 13(S)-HPOT; (9Z,12Z,15Z)-Octadecatrienoic acid; (-)-Jasmonic acid; 3-Hexenol; Methyl jasmonate; Stearidonic acid; Traumatic acid; Traumatin; 3-Hexenal; 12-Oxo-9(Z)-dodecenoic acid; 13(S)-HOT; (+)-7-Isojasmonic acid; (+)-7-Isomethyljasmonate; Etherolenic acid; Colnelenic acid; 9(S)-HPOT; 9-Oxononanoic acid; 3,6-Nonadienal; 9,10-EOT; 10-OPDA; 9(S)-HOT; OPC8-CoA; trans-2-Enoyl-OPC8-CoA; 3-Oxo-OPC8-CoA; OPC6-CoA; trans-2-Enoyl-OPC6-CoA; 3-Oxo-OPC6-CoA; OPC4-CoA; trans-2-Enoyl-OPC4-CoA; 3-Oxo-OPC4-CoA; (+)-7-Isojasmonic acid CoA; 2(R)-HPOT; 2(R)-HOT; Heptadecatrienal; Norlinolenic acid; Volicitin; 17-Hydroxylinolenic acid; (3Z)-Hex-3-en-1-yl acetate; 9-Hydroxy-12-oxo-10(E),15(Z)-octadecadienoic acid; 9-Hydroxy-12-oxo-15(Z)-octadecenoic acid

This pathway is alpha-Linolenic acid metabolism - Nitrosococcus oceani.
KEGG pathway noc00592
Class: Metabolism > Lipid metabolism
